Organism: Sisymbrium irio
Source: PlantRegMap
Method: promoter motif matches that lie in conserved elements or pass the FunTFBS conservation filter

Targets with a functional binding site (FunTFBS) (308):
676791100, 676743256, 676789978, 676730812, 676753718, 676754868, 676766336, 676721140, 676785278, 676715040, 676717160, 676739546, 676737300, 676738010, 676792098, 676719176, 676712602, 676753230, 676725958, 676785662, 676733570, 676734568, 676744410, 676747666, 676754866,
676773758, 676752204, 676794188, 676735188, 676786740, 676738044, 676791856, 676709008, 676744262, 676737492, 676725630, 676729704, 676733666, 676766580, 676735574, 676748564, 676789940, 676737374, 676738040, 676756402, 676779344, 676710082, 676752556, 676738302, 676763716,
676743078, 676743006, 676711648, 676734554, 676758536, 676765168, 676723306, 676718176, 676746534, 676789270, 676723092, 676745032, 676745760, 676709780, 676707910, 676751086, 676775160, 676749252, 676779328, 676727644, 676747020, 676751326, 676789490, 676782414, 676752206,
676761502, 676721782, 676732820, 676730982, 676744250, 676721282, 676760616, 676734990, 676709380, 676744678, 676738666, 676784484, 676743084, 676724638, 676742400, 676765774, 676757012, 676737344, 676709992, 676790832, 676781214, 676717492, 676723096, 676708744, 676737124,
676788198, 676752266, 676752754, 676739644, 676751644, 676752172, 676735908, 676717852, 676709252, 676782366, 676721280, 676726830, 676763024, 676711208, 676714700, 676723194, 676708472, 676723332, 676780342, 676738304, 676783932, 676737658, 676752212, 676784684, 676782706,
676715522, 676770246, 676730946, 676780172, 676728282, 676748440, 676721566, 676721784, 676723544, 676726848, 676783684, 676707912, 676725684, 676739646, 676753386, 676733558, 676781636, 676794532, 676714392, 676734354, 676737786, 676762076, 676773162, 676792538, 676782276,
676714370, 676737212, 676739320, 676725992, 676765438, 676722900, 676761110, 676785206, 676781642, 676714890, 676752232, 676730154, 676727334, 676772208, 676728260, 676731736, 676784482, 676777254, 676782484, 676732488, 676730192, 676744690, 676713698, 676737434, 676784300,
676729072, 676725944, 676776148, 676777650, 676724640, 676759666, 676784512, 676759610, 676742816, 676746528, 676724758, 676785942, 676790694, 676722440, 676711186, 676727320, 676722088, 676752554, 676770248, 676750340, 676782292, 676773272, 676754384, 676726786, 676723456,
676716628, 676750596, 676781428, 676733556, 676747066, 676748262, 676725812, 676788188, 676758480, 676760694, 676753528, 676748094, 676725356, 676789252, 676760592, 676754666, 676718670, 676759754, 676746178, 676780144, 676765220, 676743834, 676789492, 676775576, 676746570,
676733870, 676747016, 676766298, 676758140, 676759164, 676738794, 676786738, 676747004, 676729538, 676765756, 676789170, 676774778, 676740104, 676743258, 676732196, 676731756, 676765568, 676752814, 676756862, 676725678, 676771844, 676737058, 676714842, 676780866, 676710054,
676711916, 676753440, 676748312, 676717696, 676714166, 676773962, 676787828, 676752312, 676749908, 676746568, 676739378, 676725570, 676759392, 676708758, 676728132, 676749250, 676741914, 676735930, 676726784, 676789272, 676749354, 676718210, 676753442, 676730476, 676793338,
676784624, 676793986, 676709774, 676728538, 676784494, 676743996, 676749264, 676759726, 676765102, 676745758, 676754090, 676771530, 676718048, 676730956, 676779326, 676792740, 676716506, 676718162, 676765222, 676756770, 676792742, 676779368, 676726528, 676757040, 676744066,
676764340, 676751642, 676731908, 676711278, 676788006, 676729464, 676784150, 676744602

Targets with a motif in a conserved element (321):
676721218, 676734018, 676756288, 676722694, 676790680, 676774434, 676752748, 676724630, 676721290, 676767264, 676742478, 676720588, 676737336, 676743508, 676725860, 676731362, 676793472, 676717028, 676745400, 676734988, 676731322, 676738164, 676763202, 676718078, 676752750,
676732460, 676721118, 676781924, 676749572, 676729840, 676740036, 676755912, 676746136, 676754474, 676714892, 676734616, 676754764, 676774534, 676779288, 676724180, 676749902, 676731104, 676780668, 676764036, 676751110, 676742220, 676737766, 676764934, 676765108, 676718364,
676751790, 676770490, 676764914, 676780690, 676719434, 676758146, 676752318, 676728368, 676773256, 676754168, 676728530, 676726916, 676745748, 676780032, 676779082, 676737836, 676765106, 676720746, 676727590, 676729630, 676747540, 676750286, 676729558, 676728748, 676784564,
676708858, 676776412, 676747060, 676747062, 676708700, 676763022, 676716674, 676724440, 676730022, 676741428, 676752558, 676737474, 676709528, 676776034, 676785924, 676751106, 676737144, 676745650, 676780950, 676789022, 676726914, 676729634, 676728742, 676732104, 676741730,
676748266, 676785922, 676769098, 676771078, 676770230, 676748404, 676770190, 676782306, 676759908, 676757086, 676783090, 676785976, 676714226, 676767492, 676739784, 676725508, 676766622, 676764884, 676746778, 676753436, 676752924, 676713540, 676737302, 676781332, 676765342,
676729636, 676757528, 676776242, 676782368, 676726506, 676782328, 676734986, 676750288, 676718238, 676744572, 676730270, 676748240, 676713568, 676718940, 676752252, 676735846, 676743644, 676719154, 676730706, 676748136, 676742224, 676758130, 676730686, 676735710, 676727640,
676780694, 676760280, 676743142, 676790978, 676742348, 676754234, 676746660, 676749108, 676752672, 676730434, 676748052, 676750190, 676734412, 676755380, 676766420, 676742204, 676788878, 676773860, 676724482, 676712756, 676773520, 676779770, 676737670, 676739606, 676731136,
676767176, 676750622, 676749920, 676760708, 676779300, 676779204, 676744708, 676752352, 676782206, 676748566, 676723468, 676734786, 676763898, 676730730, 676749144, 676747468, 676765354, 676789350, 676743532, 676746668, 676709472, 676747180, 676737854, 676740186, 676791000,
676714868, 676785580, 676773258, 676725724, 676744006, 676794932, 676772270, 676753586, 676772226, 676745224, 676748314, 676745396, 676785250, 676737502, 676738826, 676716568, 676708340, 676788854, 676789794, 676774296, 676720468, 676770642, 676726496, 676735648, 676734922,
676789544, 676773230, 676768650, 676789934, 676728294, 676789042, 676773714, 676737322, 676726788, 676762196, 676748092, 676736126, 676742946, 676737440, 676732768, 676749644, 676752780, 676720590, 676739418, 676762004, 676713542, 676789716, 676772726, 676747166, 676723216,
676713318, 676731364, 676753668, 676718790, 676750678, 676740352, 676784622, 676716288, 676733302, 676752094, 676772960, 676755990, 676784490, 676721088, 676754472, 676753250, 676753806, 676750578, 676722164, 676723924, 676737340, 676773506, 676716080, 676757292, 676752084,
676752446, 676758922, 676788906, 676762810, 676721624, 676728762, 676779542, 676759458, 676762530, 676736104, 676722224, 676747200, 676757390, 676740438, 676755334, 676743244, 676726056, 676730076, 676765824, 676794570, 676720638, 676718220, 676744706, 676728536, 676752688,
676725862, 676721154, 676725448, 676764034, 676732102, 676761290, 676743458, 676792930, 676764024, 676751178, 676759860, 676775832, 676730174, 676780692, 676758540, 676737806, 676762460, 676717422, 676789626, 676751064, 676776642

Regulon: 676729730 targets
